# RNA processing > pre-mRNA splicing > U12-type-intron-specific minor spliceosome > U11 small nuclear ribonucleoprotein particle (snRNP) > protein factor (U11-59K)

Organism: Oryza sativa Kitaake
Source: MapMan bin assignment (PLAZA 5.0)

Genes assigned to this bin (1):
- OsKitaake01g088900

Identifier: 16.2.4.1.3
Parent bin: RNA processing > pre-mRNA splicing > U12-type-intron-specific minor spliceosome > U11 small nuclear ribonucleoprotein particle (snRNP)
